Golgi Cisternae Pericentriolar Stack Reorganization

Organism: Rattus norvegicus
Source: Reactome R-RNO-162658; GO: Golgi inheritance (GO:0048313)

Inferred computationally, by protein orthology, from the curated human pathway; names of forms and residue numbers follow that pathway's proteins.

References, PMID: 20937827, 16533948, 18434598, 15232108, 12015985, 17182854, 9458043, 15678101, 18385516, 20083603, 11447294, 9753325, 10679020, 11739401, 17431394, 11408587, 12839990, 15576368, 11285137, 12695496

Parent pathway: Mitotic Prophase

Steps (the source gives no order):

1. MAPK3-3 or MAPK1 phosphorylate GORASP2
Equation: 2 ATP [cytosol] + GORASP2:BLZF1:RAB2A:GTP [Golgi membrane] -> p-T222,225-GORASP2:BLZF1:RAB2A:GTP [Golgi membrane] + 2 ADP [cytosol]
Enzyme or catalyst: p-ERK1b/p-ERK2 homodimer [cytosol], protein serine/threonine kinase activity (EC 2.7.11.-)
Where:
  GORASP2:BLZF1:RAB2A:GTP = complex of RAB2A:GTP, BLZF1, Gorasp2
  RAB2A:GTP = complex of RAB2A, GTP
  p-T222,225-GORASP2:BLZF1:RAB2A:GTP = complex of phospho-Gorasp2, RAB2A:GTP, BLZF1
  phospho-Gorasp2: with O-phospho-L-threonine at 225, O-phospho-L-threonine at 222
  p-ERK1b/p-ERK2 homodimer = any of p-Y204-MAPK3-3 homodimer, p-T185,Y187 MAPK1 dimer
  p-Y204-MAPK3-3 homodimer = complex of 2 p-Y204-MAPK3-3 (Mapk3)
  p-Y204-MAPK3-3 (Mapk3): with O4'-phospho-L-tyrosine at 204
  p-T185,Y187 MAPK1 dimer = complex of 2 p-T185,Y187-MAPK1 (Mapk1)
  p-T185,Y187-MAPK1 (Mapk1): with O-phospho-L-threonine at 185, O4'-phospho-L-tyrosine at 187
References, PMID: 16533948, 18434598, 18385516, 19651986, 20083603, 11739401, 11408587, 17182854, 12695496

2. PLK1 phosphorylates GORASP1
Equation: ATP [cytosol] + p-T216,S274,S373-GORASP1:p-S37-GOLGA2:p-RAB1:GTP:p-T210-PLK1 [Golgi membrane] -> p-T216,S189,S274,S373-GORASP1:p-S37-GOLGA2:p-RAB1:GTP:p-T210-PLK1 [Golgi membrane] + ADP [cytosol]
Enzyme or catalyst: p-T216,S274,S373-GORASP1:p-S37-GOLGA2:p-RAB1:GTP:p-T210-PLK1 [Golgi membrane], protein serine/threonine kinase activity (active unit: p-T210-PLK1 (Plk1)) (EC 2.7.11.-)
Where:
  p-T216,S274,S373-GORASP1:p-S37-GOLGA2:p-RAB1:GTP:p-T210-PLK1 = complex of p-T216,S274,S373-GORASP1:p-S37-GOLGA2:p-RAB1:GTP, p-T210-PLK1 (Plk1)
  p-T216,S274,S373-GORASP1:p-S37-GOLGA2:p-RAB1:GTP = complex of p-T216,S274,S373-GORASP1 (Gorasp1), p-RAB1:GTP, phospho-Golga2
  p-T216,S274,S373-GORASP1 (Gorasp1): with O-phospho-L-threonine at 216, O-phospho-L-serine at 274, O-phospho-L-serine at 373
  p-RAB1:GTP = complex of p-RAB1, GTP
  p-RAB1 = any of p-T195-RAB1A (Rab1a), p-T191-RAB1B (Rab1b)
  p-T195-RAB1A (Rab1a): with O-phospho-L-threonine at 195
  p-T191-RAB1B (Rab1b): with O-phospho-L-threonine at 191
  phospho-Golga2: with O-phospho-L-serine at 37
  p-T210-PLK1 (Plk1): with O-phospho-L-threonine at 210
  p-T216,S189,S274,S373-GORASP1:p-S37-GOLGA2:p-RAB1:GTP:p-T210-PLK1 = complex of p-T210-PLK1 (Plk1), p-RAB1:GTP, p-S189,T216,S274,S373-GORASP1 (Gorasp1), phospho-Golga2
  p-S189,T216,S274,S373-GORASP1 (Gorasp1): with O-phospho-L-serine at 189, O-phospho-L-threonine at 216, O-phospho-L-serine at 274, O-phospho-L-serine at 373
References, PMID: 15678101, 20937827, 11447294, 12839990

Participating genes (10): Blzf1, Golga2, Gorasp1, Gorasp2, Mapk1, Mapk3, Plk1, Rab1a, Rab1b, Rab2a